Carbohydrate metabolism > starch metabolism > biosynthesis > ADP-glucose pyrophosphorylase
Zoysia japonica ssp. nagirizaki, MapMan bin assignment (PLAZA 5.0)

Identifier: 3.2.2.3
Parent bin: Carbohydrate metabolism > starch metabolism > biosynthesis

Genes assigned to this bin (4):
Zjn_sc00013.1.g03580.1.sm.mk Zjn_sc00014.1.g03290.1.am.mkhc Zjn_sc00081.1.g00770.1.sm.mkhc Zjn_sc00119.1.g00120.1.sm.mkhc
